Organism: Vitis vinifera
Source: PlantRegMap
Method: promoter scan with the factor's binding motif, no further support

Genes with the motif in their promoter (184):
GSVIVG01006617001, GSVIVG01009551001, GSVIVG01000819001, GSVIVG01014107001, GSVIVG01034719001, GSVIVG01011856001, GSVIVG01005088001, GSVIVG01022135001, GSVIVG01038102001, GSVIVG01026352001, GSVIVG01003752001, GSVIVG01014115001, GSVIVG01028256001, GSVIVG01024246001, GSVIVG01022171001, GSVIVG01015905001, GSVIVG01021212001, GSVIVG01028372001, GSVIVG01017412001, GSVIVG01004040001, GSVIVG01001371001, GSVIVG01005104001, GSVIVG01024872001, GSVIVG01017765001, GSVIVG01013200001,
GSVIVG01011198001, GSVIVG01022100001, GSVIVG01025313001, GSVIVG01000078001, GSVIVG01038467001, GSVIVG01020567001, GSVIVG01021418001, GSVIVG01002499001, GSVIVG01019269001, GSVIVG01011899001, GSVIVG01008931001, GSVIVG01008246001, GSVIVG01036628001, GSVIVG01032000001, GSVIVG01005812001, GSVIVG01028980001, GSVIVG01000472001, GSVIVG01026607001, GSVIVG01015211001, GSVIVG01032968001, GSVIVG01030418001, GSVIVG01021374001, GSVIVG01018077001, GSVIVG01000840001, GSVIVG01037874001,
GSVIVG01003018001, GSVIVG01035204001, GSVIVG01024455001, GSVIVG01004005001, GSVIVG01006160001, GSVIVG01036290001, GSVIVG01017172001, GSVIVG01035748001, GSVIVG01009970001, GSVIVG01003275001, GSVIVG01008612001, GSVIVG01022482001, GSVIVG01033260001, GSVIVG01020178001, GSVIVG01002276001, GSVIVG01001714001, GSVIVG01034366001, GSVIVG01016953001, GSVIVG01011671001, GSVIVG01032436001, GSVIVG01037343001, GSVIVG01022024001, GSVIVG01030866001, GSVIVG01038591001, GSVIVG01011259001,
GSVIVG01019732001, GSVIVG01016517001, GSVIVG01004437001, GSVIVG01027356001, GSVIVG01034405001, GSVIVG01020361001, GSVIVG01022721001, GSVIVG01035464001, GSVIVG01024481001, GSVIVG01001590001, GSVIVG01012068001, GSVIVG01008406001, GSVIVG01026829001, GSVIVG01000401001, GSVIVG01019267001, GSVIVG01003660001, GSVIVG01013734001, GSVIVG01021233001, GSVIVG01012301001, GSVIVG01024653001, GSVIVG01009550001, GSVIVG01006041001, GSVIVG01038578001, GSVIVG01030990001, GSVIVG01010011001,
GSVIVG01010902001, GSVIVG01009680001, GSVIVG01029863001, GSVIVG01014284001, GSVIVG01034716001, GSVIVG01035111001, GSVIVG01034740001, GSVIVG01033067001, GSVIVG01029218001, GSVIVG01006634001, GSVIVG01026339001, GSVIVG01009875001, GSVIVG01020561001, GSVIVG01037791001, GSVIVG01028987001, GSVIVG01003438001, GSVIVG01032118001, GSVIVG01007703001, GSVIVG01019660001, GSVIVG01019420001, GSVIVG01023944001, GSVIVG01017835001, GSVIVG01014849001, GSVIVG01017932001, GSVIVG01008919001,
GSVIVG01008607001, GSVIVG01029982001, GSVIVG01019310001, GSVIVG01027827001, GSVIVG01030047001, GSVIVG01030360001, GSVIVG01022160001, GSVIVG01019637001, GSVIVG01022931001, GSVIVG01001282001, GSVIVG01037511001, GSVIVG01009549001, GSVIVG01001918001, GSVIVG01009629001, GSVIVG01019705001, GSVIVG01013014001, GSVIVG01014420001, GSVIVG01018331001, GSVIVG01018882001, GSVIVG01014190001, GSVIVG01001500001, GSVIVG01037699001, GSVIVG01004075001, GSVIVG01001806001, GSVIVG01005079001,
GSVIVG01024570001, GSVIVG01018105001, GSVIVG01025948001, GSVIVG01034893001, GSVIVG01003906001, GSVIVG01028910001, GSVIVG01003271001, GSVIVG01001140001, GSVIVG01034068001, GSVIVG01016395001, GSVIVG01015047001, GSVIVG01008606001, GSVIVG01016960001, GSVIVG01008804001, GSVIVG01032779001, GSVIVG01001389001, GSVIVG01001835001, GSVIVG01029959001, GSVIVG01032737001, GSVIVG01022057001, GSVIVG01025823001, GSVIVG01037524001, GSVIVG01016020001, GSVIVG01009262001, GSVIVG01026816001,
GSVIVG01020511001, GSVIVG01010468001, GSVIVG01018606001, GSVIVG01011478001, GSVIVG01016402001, GSVIVG01028401001, GSVIVG01032679001, GSVIVG01038250001, GSVIVG01012206001

Regulon: GSVIVG01028091001 targets
